Reactions with no subsystem in Lactobacillus sp. (part 2 of 2)
Subsystem of Lactobacillus sp. 7_1_47FAA (Tjmoutinho/Lactobacillus), a genome-scale metabolic model of Lactobacillus sp.. It holds 226 reactions and 149 genes.

- alpha-D-Hexose 1-phosphate <-> alpha-D-Hexose 6-phosphate in the cytosol. alpha-D-Hexose 1-phosphate 1,6-phosphomutase (EC 5.4.2.2), encoded by 665945_._3_._peg_._1135.
- H2O + Ala-Leu -> L-Alanine + L-Leucine in the cytosol. aminopeptidase (EC 3.4.13.18), encoded by 665945_._3_._peg_._219 or 665945_._3_._peg_._952.
- 24 CDPglycerol + Diglucosyl-1,2 diisotetradecanoylglycerol <-> 24 CMP + 24 H+ + Isotetradecanoyllipoteichoic acid (n=24), linked, unsubstituted in the cytosol. isotetradecanoyl-lipoteichoic acid synthesis (n=24), linked, unsubstituted (EC 2.7.8.12), encoded by 665945_._3_._peg_._391.
- 24 ATP + 24 D-Alanine + Isotetradecanoyllipoteichoic acid (n=24), linked, unsubstituted -> 24 PPi + 24 AMP + 48 H+ + Isotetradecanoyllipoteichoic acid (n=24), linked, D-alanine substituted in the cytosol. isotetradecanoyl-lipoteichoic acid synthesis (n=24), unlinked, D-alanine substituted, encoded by 665945_._3_._peg_._730.
- 24 UDP-glucose + Isotetradecanoyllipoteichoic acid (n=24), linked, unsubstituted <-> 24 UDP + Isotetradecanoyllipoteichoic acid (n=24), linked, glucose substituted in the cytosol. isotetradecanoyl-lipoteichoic acid synthesis (n=24), linked, glucose substituted (EC 2.4.1.52), encoded by 665945_._3_._peg_._388.
- NAD + Secondary alcohol <-> NADH + H+ + Ketone in the cytosol. Secondary_alcohol:NAD+ oxidoreductase (EC 1.1.1.1), encoded by 665945_._3_._peg_._1056.
- -> Protein biosynthesis in the cytosol. Protein biosynthesis, encoded by 665945_._3_._peg_._106 and 665945_._3_._peg_._1077 and 665945_._3_._peg_._1090 and 665945_._3_._peg_._1091 and 665945_._3_._peg_._1112 and 665945_._3_._peg_._132 and 665945_._3_._peg_._133 and 665945_._3_._peg_._139 and 665945_._3_._peg_._143 and 665945_._3_._peg_._144 and 665945_._3_._peg_._169 and 665945_._3_._peg_._182 and 665945_._3_._peg_._183 and 665945_._3_._peg_._199 and 665945_._3_._peg_._200 and 665945_._3_._peg_._202 and 665945_._3_._peg_._255 and 665945_._3_._peg_._278 and 665945_._3_._peg_._282 and 665945_._3_._peg_._31 and 665945_._3_._peg_._32 and 665945_._3_._peg_._375 and 665945_._3_._peg_._376 and 665945_._3_._peg_._377 and 665945_._3_._peg_._483 and 665945_._3_._peg_._486 and 665945_._3_._peg_._498 and 665945_._3_._peg_._51 and 665945_._3_._peg_._520 and 665945_._3_._peg_._521 and 665945_._3_._peg_._529 and 665945_._3_._peg_._530 and 665945_._3_._peg_._543 and 665945_._3_._peg_._544 and 665945_._3_._peg_._549 and 665945_._3_._peg_._551 and 665945_._3_._peg_._552 and 665945_._3_._peg_._553 and 665945_._3_._peg_._557 and 665945_._3_._peg_._558 and 665945_._3_._peg_._559 and 665945_._3_._peg_._560 and 665945_._3_._peg_._561 and 665945_._3_._peg_._562 and 665945_._3_._peg_._563 and 665945_._3_._peg_._564 and 665945_._3_._peg_._565 and 665945_._3_._peg_._566 and 665945_._3_._peg_._567 and 665945_._3_._peg_._568 and 665945_._3_._peg_._569 and 665945_._3_._peg_._570 and 665945_._3_._peg_._571 and 665945_._3_._peg_._572 and 665945_._3_._peg_._573 and 665945_._3_._peg_._574 and 665945_._3_._peg_._575 and 665945_._3_._peg_._576 and 665945_._3_._peg_._577 and 665945_._3_._peg_._585 and 665945_._3_._peg_._589 and 665945_._3_._peg_._692 and 665945_._3_._peg_._699 and 665945_._3_._peg_._701 and 665945_._3_._peg_._703 and 665945_._3_._peg_._764 and 665945_._3_._peg_._886 and 665945_._3_._peg_._908 and 665945_._3_._peg_._927 and 665945_._3_._peg_._937 and 665945_._3_._peg_._940 and 665945_._3_._peg_._953 and 665945_._3_._peg_._954 and 665945_._3_._peg_._972 and 665945_._3_._peg_._989.
- CTP + 1,2-dihexadec-9-enoyl-sn-glycerol 3-phosphate <-> PPi + H+ + CDP-1,2-dihexadec-9-enoylglycerol in the cytosol. CDP-diacylglycerol synthetase (n-C16:1) (EC 2.7.7.41), encoded by 665945_._3_._peg_._922.
- CTP + 1,2-dianteisopentadecanoyl-sn-glycerol 3-phosphate <-> PPi + H+ + CDP-1,2-dianteisopentadecanoylglycerol in the cytosol. anteisopentadecanoyl-phosphatidate cytidylyltransferase (EC 2.7.7.41), encoded by 665945_._3_._peg_._922.
- NADH + H2O2 + H+ -> 2 H2O + NAD in the cytosol. NADH:hydrogen-peroxide oxidoreductase (EC 1.11.1.1), encoded by 665945_._3_._peg_._229 or 665945_._3_._peg_._229.
- 5 H2O + Dextrin -> 6 D-Glucose in the cytosol. Maltodextrin glucosidase (dextrin), encoded by 665945_._3_._peg_._1138.
- UDP-glucosamine <-> UDP-galactosamine in the cytosol. UDPglucosamine 4-epimerase (EC 5.1.3.16), encoded by 665945_._3_._peg_._1054.
- H2O + 5-Hydroxyisourate -> CO2 + H+ + (R)-Allantoin in the cytosol. rxn04132, no gene assigned.
- L-Lactate + Menaquinone 8 -> Pyruvate + Menaquinol 8 in the cytosol. L-Lactate dehydrogenase (menaquinone) (EC 1.1.2.3), encoded by 665945_._3_._peg_._395 or 665945_._3_._peg_._492.
- 24 CDPglycerol + Diglucosyl-1,2 dianteisopentadecanoylglycerol <-> 24 CMP + 24 H+ + Anteisopentadecanoyllipoteichoic acid (n=24), linked, unsubstituted in the cytosol. anteisopentadecanoyl-lipoteichoic acid synthesis (n=24), linked, unsubstituted (EC 2.7.8.12), encoded by 665945_._3_._peg_._391.
- 24 UDP-glucose + Anteisopentadecanoyllipoteichoic acid (n=24), linked, unsubstituted <-> 24 UDP + Anteisopentadecanoyllipoteichoic acid (n=24), linked, glucose substituted in the cytosol. anteisopentadecanoyl-lipoteichoic acid synthesis (n=24), linked, glucose substituted (EC 2.4.1.52), encoded by 665945_._3_._peg_._388.
- 24 ATP + 24 D-Alanine + Anteisopentadecanoyllipoteichoic acid (n=24), linked, unsubstituted -> 24 PPi + 24 AMP + 47 H+ + Anteisopentadecanoyllipoteichoic acid (n=24), linked, D-alanine substituted in the cytosol. anteisopentadecanoyl-lipoteichoic acid synthesis (n=24), unlinked, D-alanine substituted, encoded by 665945_._3_._peg_._730.
- D-mannose-6-phosphate <-> D-fructose-6-phosphate in the cytosol. D-mannose-6-phosphate aldose-ketose-isomerase (EC 5.3.1.8), encoded by 665945_._3_._peg_._311.
- ITP + D-fructose-6-phosphate <-> H+ + IDP + D-fructose-1,6-bisphosphate in the cytosol. ITP:D-fructose-6-phosphate 1-phosphotransferase (EC 2.7.1.11), encoded by 665945_._3_._peg_._719 or 665945_._3_._peg_._720.
- UTP + D-fructose-6-phosphate <-> UDP + H+ + D-fructose-1,6-bisphosphate in the cytosol. UTP:D-fructose-6-phosphate 1-phosphotransferase (EC 2.7.1.11), encoded by 665945_._3_._peg_._719 or 665945_._3_._peg_._720.
- ADP + D-fructose-6-phosphate <-> AMP + 2 H+ + D-fructose-1,6-bisphosphate in the cytosol. ADP:D-fructose-6-phosphate 1-phosphotransferase (EC 2.7.1.146), encoded by 665945_._3_._peg_._234.
- CTP + D-fructose-6-phosphate <-> H+ + CDP + D-fructose-1,6-bisphosphate in the cytosol. CTP:D-fructose-6-phosphate 1-phosphotransferase (EC 2.7.1.11), encoded by 665945_._3_._peg_._719 or 665945_._3_._peg_._720.
- D-glucose-6-phosphate <-> D-fructose-6-phosphate in the cytosol. D-glucose-6-phosphate aldose-ketose-isomerase (EC 5.3.1.9), encoded by 665945_._3_._peg_._307.
- ATP + Protein histidine <-> ADP + H+ + Protein N-pros-phosphohistidine in the cytosol. ATP:protein-L-histidine N(pi)-phosphotransferase (EC 2.7.13.1), encoded by 665945_._3_._peg_._1014 or 665945_._3_._peg_._1055.
- CTP + 1,2-dioctadec-11-enoyl-sn-glycerol 3-phosphate <-> PPi + H+ + CDP-1,2-dioctadec-11-enoylglycerol in the cytosol. CDP-diacylglycerol synthetase (n-C18:1) (EC 2.7.7.41), encoded by 665945_._3_._peg_._922.
- CMP-N-acetylneuraminate + GM2 <-> CMP + H+ + GD2 in the cytosol. rxn06750 (EC 2.4.99.8), encoded by 665945_._3_._peg_._945.
- CTP + 1,2-dihexadecanoyl-sn-glycerol 3-phosphate <-> PPi + H+ + CDP-1,2-dihexadecanoylglycerol in the cytosol. CDP-diacylglycerol synthetase (n-C16:0) (EC 2.7.7.41), encoded by 665945_._3_._peg_._922.
- Protein serine <-> [Protein]-D-serine in the cytosol. [Protein]-L-serine epimerase (EC 5.1.1.16), encoded by 665945_._3_._peg_._757.
- ADP + ribose-5-phosphate <-> Phosphate + ADPribose in the cytosol. ADP:D-ribose-5-phosphate adenylyltransferase (EC 2.7.7.35), encoded by 665945_._3_._peg_._392.
- 24 CDPglycerol + Diglucosyl-1,2 diisopentadecanoylglycerol <-> 24 CMP + 24 H+ + Isopentadecanoyllipoteichoic acid (n=24), linked, unsubstituted in the cytosol. isopentadecanoyl-lipoteichoic acid synthesis (n=24), linked, unsubstituted (EC 2.7.8.12), encoded by 665945_._3_._peg_._391.
- 24 UDP-glucose + Isopentadecanoyllipoteichoic acid (n=24), linked, unsubstituted <-> 24 UDP + Isopentadecanoyllipoteichoic acid (n=24), linked, glucose substituted in the cytosol. isopentadecanoyl-lipoteichoic acid synthesis (n=24), linked, glucose substituted (EC 2.4.1.52), encoded by 665945_._3_._peg_._388.
- 24 ATP + 24 D-Alanine + Isopentadecanoyllipoteichoic acid (n=24), linked, unsubstituted -> 24 PPi + 24 AMP + 48 H+ + Isopentadecanoyllipoteichoic acid (n=24), linked, D-alanine substituted in the cytosol. isopentadecanoyl-lipoteichoic acid synthesis (n=24), unlinked, D-alanine substituted, encoded by 665945_._3_._peg_._730.
- CMP-N-acetylneuraminate + alpha-N-Acetylneuraminyl-2,3-beta-D-galactosyl-R <-> CMP + H+ + alpha-N-Acetylneuraminyl-2,8-alpha-N-acetylneuraminyl-2,3-beta-D- galactosyl-R in the cytosol. CMP-N-acetylneuraminate:alpha-N-acetylneuraminyl-2,3-beta-D-galactoside alpha-2,8-N-acetylneuraminyltransferase (EC 2.4.99.8), encoded by 665945_._3_._peg_._945.
- 3-Lysolecithin <-> 2-Lysolecithin in the cytosol. Lysolecithin 2,3-acylmutase (EC 5.4.1.1), encoded by 665945_._3_._peg_._1034.
- CTP + 1,2-diisopentadecanoyl-sn-glycerol 3-phosphate <-> PPi + H+ + CDP-1,2-diisopentadecanoylglycerol in the cytosol. isopentadecanoyl-phosphatidate cytidylyltransferase (EC 2.7.7.41), encoded by 665945_._3_._peg_._922.
- 24 CDPglycerol + Diglucosyl-1,2 dimyristoylglycerol <-> 24 CMP + 24 H+ + Myristoyllipoteichoic acid (n=24), linked, unsubstituted in the cytosol. myristoyl-lipoteichoic acid synthesis (n=24), linked, unsubstituted (EC 2.7.8.12), encoded by 665945_._3_._peg_._391.
- 24 ATP + 24 D-Alanine + Myristoyllipoteichoic acid (n=24), linked, unsubstituted -> 24 PPi + 24 AMP + 50 H+ + Myristoyllipoteichoic acid (n=24), linked, D-alanine substituted in the cytosol. myristoyl-lipoteichoic acid synthesis (n=24), unlinked, D-alanine substituted, encoded by 665945_._3_._peg_._730.
- 24 UDP-glucose + Myristoyllipoteichoic acid (n=24), linked, unsubstituted <-> 24 UDP + Myristoyllipoteichoic acid (n=24), linked, glucose substituted in the cytosol. myristoyl-lipoteichoic acid synthesis (n=24), linked, glucose substituted (EC 2.4.1.52), encoded by 665945_._3_._peg_._388.
- ATP + NH3 + Undecaprenyl-diphospho-N-acetylmuramoyl--N-acetylglucosamine-L-ala-D-glu-meso-2-6-diaminopimeloyl-D-ala-D-ala -> ADP + Phosphate + H+ + Undecaprenyl-diphospho-N-acetylmuramoyl-(N-acetylglucosamine)-L-alanyl-D-glutaminyl-meso-2,6-diaminopimeloyl-D-alanyl-D-alanine in the cytosol. Undecaprenyl-diphospho-N-acetylmuramoyl-(N-acetylglucosamine)- (EC 6.3.1.2), encoded by 665945_._3_._peg_._162.
- 45 CDPglycerol + N-Acetyl-beta-D-mannosaminyl-1,4-N-acetyl-D- glucosaminyldiphosphoundecaprenol <-> 45 CMP + 45 H+ + Prenol-45n teichoic acid in the cytosol. CDP-glycerol:poly(glycerophosphate) glycerophosphotransferase (EC 2.7.8.12), encoded by 665945_._3_._peg_._391.
- 45 UDP-glucose + Prenol-45n teichoic acid <-> 45 UDP + Prenol-45n teichoic acid-glucose substituted in the cytosol. Poly(glycerol-phosphate) alpha-glucosyltransferase (EC 2.4.1.52), encoded by 665945_._3_._peg_._388.
- 45 ATP + 45 D-Alanine + Prenol-45n teichoic acid -> 45 PPi + 45 AMP + 90 H+ + Prenol-45n teichoic acid-alanine substituted in the cytosol. D-alanine-poly(phosphoribitol) ligase (EC 6.1.1.13), encoded by 665945_._3_._peg_._727 and 665945_._3_._peg_._728 and 665945_._3_._peg_._730.
- AMP + Triphosphate <-> ADP + PPi in the cytosol. adenylate kinase (Inorganic triphosphate), encoded by 665945_._3_._peg_._555.
- H2O + 5-Hydroxyisourate -> CO2 + H+ + Allantoin in the cytosol. rxn04133, no gene assigned.
- 24 CDPglycerol + Diglucosyl-1,2 dipalmitoylglycerol <-> 24 CMP + 24 H+ + Palmitoyllipoteichoic acid (n=24), linked, unsubstituted in the cytosol. palmitoyl-lipoteichoic acid synthesis (n=24), linked, unsubstituted (EC 2.7.8.12), encoded by 665945_._3_._peg_._391.
- 24 UDP-glucose + Palmitoyllipoteichoic acid (n=24), linked, unsubstituted <-> 24 UDP + Palmitoyllipoteichoic acid (n=24), linked, glucose substituted in the cytosol. palmitoyl-lipoteichoic acid synthesis (n=24), linked, glucose substituted (EC 2.4.1.52), encoded by 665945_._3_._peg_._388.
- 24 ATP + 24 D-Alanine + Palmitoyllipoteichoic acid (n=24), linked, unsubstituted -> 24 PPi + 24 AMP + 48 H+ + Palmitoyllipoteichoic acid (n=24), linked, D-alanine substituted in the cytosol. palmitoyl-lipoteichoic acid synthesis (n=24), unlinked, D-alanine substituted, encoded by 665945_._3_._peg_._730.
- H2O2 + trdrd -> 2 H2O + trdox in the cytosol. hydrogen peroxide reductase (thioredoxin) (EC 1.11.1.-), encoded by Thioredoxin.
- CMP-N-acetylneuraminate + GM1 <-> CMP + H+ + GD1b in the cytosol. rxn06759 (EC 2.4.99.8), encoded by 665945_._3_._peg_._945.
- CTP + 1,2-ditetradecanoyl-sn-glycerol 3-phosphate <-> PPi + H+ + CDP-1,2-ditetradecanoylglycerol in the cytosol. CDP-diacylglycerol synthetase (n-C14:0) (EC 2.7.7.41), encoded by 665945_._3_._peg_._922.
- O2 + 2-Octaprenyl-6-methoxyphenol -> H2O + 2-Octaprenyl-6-methoxy-1,4-benzoquinone in the cytosol. 2-octaprenyl-6-methoxyphenol hydroxylase, no gene assigned.
- Isopentenyldiphosphate + all-trans-Hexaprenyl diphosphate -> PPi + H+ + all-trans-Heptaprenyl diphosphate in the cytosol. trans-hexaprenyltranstransferase (EC 2.5.1.-, 2.5.1.30), no gene assigned.
- Isopentenyldiphosphate + all-trans-Heptaprenyl diphosphate -> PPi + H+ + Farnesylfarnesylgeraniol in the cytosol. rxn12008 (EC 2.5.1.-), no gene assigned.
- H+ + ocdca + Glycerophosphoglycerol -> H2O + 1-Acyl-sn-glycero-3-phosphoglycerol octadecanoyl in the cytosol. Lysophospholipase L1 (2-acylglycerophosphoglycerol, n-C18:0) (periplasm) (EC 3.1.1.5), no gene assigned.
- H+ + ocdca + 1-Acyl-sn-glycero-3-phosphoglycerol octadecanoyl -> H2O + Phosphatidylglycerol dioctadecanoyl in the cytosol. Phospholipase A2 (phosphatidylglycerol, n-C18:0) (periplasm) (EC 3.1.1.4), no gene assigned.
- 2 Phosphatidylglycerol dioctadecanoyl -> Glycerol + Stearoylcardiolipin (B. subtilis) in the cytosol. stearoyl-cardiolipin synthase, no gene assigned.
- S-Adenosyl-homocysteine + H+ + Menaquinone 7 -> S-Adenosyl-L-methionine + 2dmmq7 in the cytosol. S-adenosylmethione:2-demthylmenaquinone methyltransferase (menaquinone 7), no gene assigned.
- NADH + CO2 + PPi + H+ + 2dmmq7 -> NAD + 1-4-Dihydroxy-2-naphthoate + all-trans-Heptaprenyl diphosphate in the cytosol. 1,4-dihydroxy-2-naphthoate octaprenyltransferase, no gene assigned.
- H2O + 30 UDP-glucose + 30 UDP-N-acetyl-D-galactosamine -> 30 UDP + 30 H+ + 30 UMP + tcam in the cytosol. TECA4S, no gene assigned.
- O2 + 2 2-Octaprenylphenol -> 2 2-Octaprenyl-6-hydroxyphenol in the cytosol. 2-octaprenylphenol hydroxylase, no gene assigned.
- H2O + Adenosine 3-5-bisphosphate -> Phosphate + AMP in the cytosol. Adenosine 3',5'-bisphosphate 3'-phosphohydrolase (EC 3.1.3.7), no gene assigned.
- H+ + Glycerophosphoethanolamine + ocdca -> H2O + 2-Acyl-sn-glycero-3-phosphoethanolamine (n-C18:0) in the cytosol. Lysophospholipase L2 (2-acylglycerophosphoethanolamine, n-C18:0) (EC 3.1.1.5), no gene assigned.
- H+ + ocdca + 2-Acyl-sn-glycero-3-phosphoethanolamine (n-C18:0) -> H2O + phosphatidylethanolamine dioctadecanoyl in the cytosol. Phospholipase A1 (phosphatidylethanolamine, n-C18:0) (periplasm) (EC 3.1.1.32), no gene assigned.
- NADPH + H+ + 8-methyl-3-oxo-decanoyl-ACP -> NADP + 8-methyl-3-hydroxy-decanoyl-ACP in the cytosol. 8-methyl-3-oxo-decanoyl-ACP:NADP+ oxidoreductase (EC 1.1.1.0), no gene assigned.
- 8-methyl-3-hydroxy-decanoyl-ACP -> H2O + 8-methyl-trans-dec-2-enoyl-ACP in the cytosol. 8-methyl-3-hydroxy-decanoyl-ACP hydro-lyase (EC 4.2.1.0), no gene assigned.
- NADH + H+ + 8-methyl-trans-dec-2-enoyl-ACP -> NAD + 8-methyl-decanoyl-ACP in the cytosol. 8-methyl-trans-dec-2-enoyl-ACP:NAD+ oxidoreductase (A-specific) (EC 1.3.1.0), no gene assigned.
- Malonyl-acyl-carrierprotein- + 8-methyl-decanoyl-ACP -> CO2 + ACP + 10-methyl-3-oxo-dodecanoyl-ACP in the cytosol. 8-methyl-decanoyl-ACP:malonyl-[acyl-carrier-protein] C-acyltransferase (decarboxylating) (EC 2.3.1.0), no gene assigned.
- 8 H2O + 16 NADP + 7 CO2 + 7 ACP + Octadecanoyl-ACP -> 16 NADPH + 15 H+ + Acetoacetyl-ACP + 7 Malonyl-acyl-carrierprotein- in the cytosol. Fatty acid biosynthesis (n-C18:0), no gene assigned.
- Malonyl-acyl-carrierprotein- + 4-methyl-hexanoyl-ACP -> CO2 + ACP + 6-methyl-3-oxo-octanoyl-ACP in the cytosol. 4-methyl-hexanoyl-ACP:malonyl-[acyl-carrier-protein] C-acyltransferase (decarboxylating) (EC 2.3.1.0), no gene assigned.
- Isovaleryl-CoA + ACP -> CoA + H+ + isovaleryl-ACP in the cytosol. 3-methylbutanoyl-CoA:[acyl-carrier-protein] transferase (EC 2.3.1.0), no gene assigned.
- Malonyl-acyl-carrierprotein- + isovaleryl-ACP -> CO2 + ACP + 5-methyl-3-oxo-hexanoyl-ACP in the cytosol. 3-methylbutanoyl-ACP:malonyl-[acyl-carrier-protein] C-acyltransferase (decarboxylating) (EC 2.3.1.0), no gene assigned.
- 2-Methylbutyryl-CoA + ACP -> CoA + H+ + 2-methylbutyryl-ACP in the cytosol. 2-methylbutanoyl-CoA:[acyl-carrier-protein] transferase (EC 2.3.1.0), no gene assigned.
- Malonyl-acyl-carrierprotein- + 2-methylbutyryl-ACP -> CO2 + ACP + 4-methyl-3-oxo-hexanoyl-ACP in the cytosol. 4-methyl-3-oxo-hexanoyl-ACP:malonyl-[acyl-carrier-protein] C-acyltransferase (decarboxylating) (EC 2.3.1.0), no gene assigned.
- NADPH + H+ + 4-methyl-3-oxo-hexanoyl-ACP -> NADP + 4-methyl-3-hydroxy-hexanoyl-ACP in the cytosol. 4-methyl-3-oxo-hexanoyl-ACP:NADP+ oxidoreductase (EC 1.1.1.0), no gene assigned.
- 4-methyl-3-hydroxy-hexanoyl-ACP -> H2O + 4-methyl-trans-hex-2-enoyl-ACP in the cytosol. 4-methyl-3-hydroxy-hexanoyl-ACP hydro-lyase (EC 4.2.1.0), no gene assigned.
- NADH + H+ + 4-methyl-trans-hex-2-enoyl-ACP -> NAD + 4-methyl-hexanoyl-ACP in the cytosol. 4-methyl-trans-hex-2-enoyl-ACP:NAD+ oxidoreductase (A-specific) (EC 1.3.1.0), no gene assigned.
- NADPH + H+ + 5-methyl-3-oxo-hexanoyl-ACP -> NADP + 5-methyl-3-hydroxy-hexanoyl-ACP in the cytosol. 5-methyl-3-oxo-hexanoyl-ACP:NADP+ oxidoreductase (EC 1.1.1.0), no gene assigned.
- 5-methyl-3-hydroxy-hexanoyl-ACP -> H2O + 5-methyl-trans-hex-2-enoyl-ACP in the cytosol. 5-methyl-3-hydroxy-hexanoyl-ACP hydro-lyase (EC 4.2.1.0), no gene assigned.
- NADH + H+ + 5-methyl-trans-hex-2-enoyl-ACP -> NAD + 5-methyl-hexanoyl-ACP in the cytosol. 5-methyl-trans-hex-2-enoyl-ACP:NAD+ oxidoreductase (A-specific) (EC 1.3.1.0), no gene assigned.
- Malonyl-acyl-carrierprotein- + 5-methyl-hexanoyl-ACP -> CO2 + ACP + 7-methyl-3-oxo-octanoyl-ACP in the cytosol. 5-methyl-hexanoyl-ACP:malonyl-[acyl-carrier-protein] C-acyltransferase (decarboxylating) (EC 2.3.1.0), no gene assigned.
- NADPH + H+ + 7-methyl-3-oxo-octanoyl-ACP -> NADP + 7-methyl-3-hydroxy-octanoyl-ACP in the cytosol. 7-methyl-3-oxo-octanoyl-ACP:NADP+ oxidoreductase (EC 1.1.1.0), no gene assigned.
- 7-methyl-3-hydroxy-octanoyl-ACP -> H2O + 7-methyl-trans-oct-2-enoyl-ACP in the cytosol. 7-methyl-3-hydroxy-octanoyl-ACP hydro-lyase (EC 4.2.1.0), no gene assigned.
- NADH + H+ + 7-methyl-trans-oct-2-enoyl-ACP -> NAD + 7-methyl-octanoyl-ACP in the cytosol. 7-methyl-trans-oct-2-enoyl-ACP:NAD+ oxidoreductase (A-specific) (EC 1.3.1.0), no gene assigned.
- Malonyl-acyl-carrierprotein- + 7-methyl-octanoyl-ACP -> CO2 + ACP + 9-methyl-3-oxo-decanoyl-ACP in the cytosol. 7-methyl-octanoyl-ACP:malonyl-[acyl-carrier-protein] C-acyltransferase (decarboxylating) (EC 2.3.1.0), no gene assigned.
- NADPH + H+ + 9-methyl-3-oxo-decanoyl-ACP -> NADP + 9-methyl-3-hydroxy-decanoyl-ACP in the cytosol. 9-methyl-3-oxo-decanoyl-ACP:NADP+ oxidoreductase (EC 1.1.1.0), no gene assigned.
- 9-methyl-3-hydroxy-decanoyl-ACP -> H2O + 9-methyl-trans-dec-2-enoyl-ACP in the cytosol. 9-methyl-3-hydroxy-decanoyl-ACP hydro-lyase (EC 4.2.1.0), no gene assigned.
- NADH + H+ + 9-methyl-trans-dec-2-enoyl-ACP -> NAD + 9-methyl-decanoyl-ACP in the cytosol. 9-methyl-trans-dec-2-enoyl-ACP:NAD+ oxidoreductase (A-specific) (EC 1.3.1.0), no gene assigned.
- Malonyl-acyl-carrierprotein- + 9-methyl-decanoyl-ACP -> CO2 + ACP + 11-methyl-3-oxo-dodecanoyl-ACP in the cytosol. 9-methyl-decanoyl-ACP:malonyl-[acyl-carrier-protein] C-acyltransferase (decarboxylating) (EC 2.3.1.0), no gene assigned.
- NADPH + H+ + 11-methyl-3-oxo-dodecanoyl-ACP -> NADP + 11-methyl-3-hydroxy-dodecanoyl-ACP in the cytosol. 11-methyl-3-oxo-dodecanoyl-ACP:NADP+ oxidoreductase (EC 1.1.1.0), no gene assigned.
- 11-methyl-3-hydroxy-dodecanoyl-ACP -> H2O + 11-methyl-trans-dodec-2-enoyl-ACP in the cytosol. 11-methyl-3-hydroxy-dodecanoyl-ACP hydro-lyase (EC 4.2.1.0), no gene assigned.
- NADH + H+ + 11-methyl-trans-dodec-2-enoyl-ACP -> NAD + 11-methyl-dodecanoyl-ACP in the cytosol. 11-methyl-trans-dodec-2-enoyl-ACP:NAD+ oxidoreductase (A-specific) (EC 1.3.1.0), no gene assigned.
- Malonyl-acyl-carrierprotein- + 11-methyl-dodecanoyl-ACP -> CO2 + ACP + 13-methyl-3-oxo-tetra-decanoyl-ACP in the cytosol. 11-methyl-dodecanoyl-ACP:malonyl-[acyl-carrier-protein] C-acyltransferase (decarboxylating) (EC 2.3.1.0), no gene assigned.
- NADPH + H+ + 13-methyl-3-oxo-tetra-decanoyl-ACP -> NADP + 13-methyl-3-hydroxy-tetra-decanoyl-ACP in the cytosol. 13-methyl-3-oxo-tetra-decanoyl-ACP:NADP+ oxidoreductase (EC 1.1.1.0), no gene assigned.
- 13-methyl-3-hydroxy-tetra-decanoyl-ACP -> H2O + 13-methyl-trans-tetra-dec-2-enoyl-ACP in the cytosol. 13-methyl-3-hydroxy-tetra-decanoyl-ACP hydro-lyase (EC 4.2.1.0), no gene assigned.
- NADH + H+ + 13-methyl-trans-tetra-dec-2-enoyl-ACP -> NAD + 13-methyl-tetra-decanoyl-ACP in the cytosol. 13-methyl-trans-tetra-dec-2-enoyl-ACP:NAD+ oxidoreductase (A-specific) (EC 1.3.1.0), no gene assigned.
- Malonyl-acyl-carrierprotein- + 13-methyl-tetra-decanoyl-ACP -> CO2 + ACP + 15-methyl-3-oxo-hexa-decanoyl-ACP in the cytosol. 13-methyl-tetra-decanoyl-ACP:malonyl-[acyl-carrier-protein] C-acyltransferase (decarboxylating) (EC 2.3.1.0), no gene assigned.
- NADPH + H+ + 15-methyl-3-oxo-hexa-decanoyl-ACP -> NADP + 15-methyl-3-hydroxy-hexa-decanoyl-ACP in the cytosol. 15-methyl-3-oxo-hexa-decanoyl-ACP:NADP+ oxidoreductase (EC 1.1.1.0), no gene assigned.
- 15-methyl-3-hydroxy-hexa-decanoyl-ACP -> H2O + 15-methyl-trans-hexa-dec-2-enoyl-ACP in the cytosol. 15-methyl-3-hydroxy-hexa-decanoyl-ACP hydro-lyase (EC 4.2.1.0), no gene assigned.
- NADH + H+ + 15-methyl-trans-hexa-dec-2-enoyl-ACP -> NAD + 15-methyl-hexa-decanoyl-ACP in the cytosol. 15-methyl-trans-hexa-dec-2-enoyl-ACP:NAD+ oxidoreductase (A-specific) (EC 1.3.1.0), no gene assigned.
- CoA + 2 H+ + 15-methyl-hexa-decanoyl-ACP -> fa11coa + ACP in the cytosol. 15-methyl-hexa-decanoyl-ACP:[acyl-carrier-protein] transferase (EC 2.3.1.0), no gene assigned.
- NADPH + H+ + 6-methyl-3-oxo-octanoyl-ACP -> NADP + 6-methyl-3-hydroxy-octanoyl-ACP in the cytosol. 6-methyl-3-oxo-octanoyl-ACP:NADP+ oxidoreductase (EC 1.1.1.0), no gene assigned.
- 6-methyl-3-hydroxy-octanoyl-ACP -> H2O + 6-methyl-trans-oct-2-enoyl-ACP in the cytosol. 6-methyl-3-hydroxy-octanoyl-ACP hydro-lyase (EC 4.2.1.0), no gene assigned.
- NADH + H+ + 6-methyl-trans-oct-2-enoyl-ACP -> NAD + 6-methyl-octanoyl-ACP in the cytosol. 6-methyl-trans-oct-2-enoyl-ACP:NAD+ oxidoreductase (A-specific) (EC 1.3.1.0), no gene assigned.
- Malonyl-acyl-carrierprotein- + 6-methyl-octanoyl-ACP -> CO2 + ACP + 8-methyl-3-oxo-decanoyl-ACP in the cytosol. 6-methyl-octanoyl-ACP:malonyl-[acyl-carrier-protein] C-acyltransferase (decarboxylating) (EC 2.3.1.0), no gene assigned.
- Malonyl-acyl-carrierprotein- + 10-methyl-dodecanoyl-ACP -> CO2 + ACP + 12-methyl-3-oxo-tetra-decanoyl-ACP in the cytosol. 10-methyl-dodecanoyl-ACP:malonyl-[acyl-carrier-protein] C-acyltransferase (decarboxylating) (EC 2.3.1.0), no gene assigned.
- NADPH + H+ + 12-methyl-3-oxo-tetra-decanoyl-ACP -> NADP + 12-methyl-3-hydroxy-tetra-decanoyl-ACP in the cytosol. 12-methyl-3-oxo-tetra-decanoyl-ACP:NADP+ oxidoreductase (EC 1.1.1.0), no gene assigned.
- 12-methyl-3-hydroxy-tetra-decanoyl-ACP -> H2O + 12-methyl-trans-tetra-dec-2-enoyl-ACP in the cytosol. 12-methyl-3-hydroxy-tetra-decanoyl-ACP hydro-lyase (EC 4.2.1.0), no gene assigned.
- NADH + H+ + 12-methyl-trans-tetra-dec-2-enoyl-ACP -> NAD + 12-methyl-tetra-decanoyl-ACP in the cytosol. 12-methyl-trans-tetra-dec-2-enoyl-ACP:NAD+ oxidoreductase (A-specific) (EC 1.3.1.0), no gene assigned.
- Malonyl-acyl-carrierprotein- + 12-methyl-tetra-decanoyl-ACP -> CO2 + ACP + 14-methyl-3-oxo-hexa-decanoyl-ACP in the cytosol. 12-methyl-tetra-decanoyl-ACP:malonyl-[acyl-carrier-protein] C-acyltransferase (decarboxylating) (EC 2.3.1.0), no gene assigned.
- NADPH + H+ + 14-methyl-3-oxo-hexa-decanoyl-ACP -> NADP + 14-methyl-3-hydroxy-hexa-decanoyl-ACP in the cytosol. 14-methyl-3-oxo-hexa-decanoyl-ACP:NADP+ oxidoreductase (EC 1.1.1.0), no gene assigned.
- 14-methyl-3-hydroxy-hexa-decanoyl-ACP -> H2O + 14-methyl-trans-hexa-dec-2-enoyl-ACP in the cytosol. 14-methyl-3-hydroxy-hexa-decanoyl-ACP hydro-lyase (EC 4.2.1.0), no gene assigned.
- NADH + H+ + 14-methyl-trans-hexa-dec-2-enoyl-ACP -> NAD + 14-methyl-hexa-decanoyl-ACP in the cytosol. 14-methyl-trans-hexa-dec-2-enoyl-ACP:NAD+ oxidoreductase (A-specific) (EC 1.3.1.0), no gene assigned.
- CoA + 2 H+ + 14-methyl-hexa-decanoyl-ACP -> fa12coa + ACP in the cytosol. 14-methyl-hexa-decanoyl-ACP:[acyl-carrier-protein] transferase (EC 2.3.1.0), no gene assigned.
- NADPH + H+ + 10-methyl-3-oxo-dodecanoyl-ACP -> NADP + 10-methyl-3-hydroxy-dodecanoyl-ACP in the cytosol. 10-methyl-3-oxo-dodecanoyl-ACP:NADP+ oxidoreductase (EC 1.1.1.0), no gene assigned.
- 10-methyl-3-hydroxy-dodecanoyl-ACP -> H2O + 10-methyl-trans-dodec-2-enoyl-ACP in the cytosol. 10-methyl-3-hydroxy-dodecanoyl-ACP hydro-lyase (EC 4.2.1.0), no gene assigned.
- NADH + H+ + 10-methyl-trans-dodec-2-enoyl-ACP -> NAD + 10-methyl-dodecanoyl-ACP in the cytosol. 10-methyl-trans-dodec-2-enoyl-ACP:NAD+ oxidoreductase (A-specific) (EC 1.3.1.0), no gene assigned.
- 3 Succinate + Protoporphyrin -> 3 Fumarate + ProtoporphyrinogenIX in the cytosol. protoporphyrinogen oxidase (anaerobic) (EC 1.3.3.4), no gene assigned.
- Fumarate + 2-Demethylmenaquinol 8 -> Succinate + 2-Demethylmenaquinone 8 in the cytosol. fumarate reductase (EC 1.3.99.1), no gene assigned.